Organism: Pseudoalteromonas byunsanensis. Proteins placed by automatic annotation (unreviewed entries).

Sub-pathway: S-methyl-5-thio-alpha-D-ribose 1-phosphate from S-methyl-5'-thioadenosine (hydrolase route)
Step 1 of 2: adenosylhomocysteine nucleosidase (EC 3.2.2.9); methylthioadenosine nucleosidase (EC 3.2.2.16). Genes: mtnN (BIW53_17790, A0A1S1N3T7)
  S-methyl-5'-thioadenosine + H2O = 5-(methylsulfanyl)-D-ribose + adenine [RHEA:13617]
  5'-deoxyadenosine + H2O = 5-deoxy-D-ribose + adenine [RHEA:29859]
  S-adenosyl-L-homocysteine + H2O = S-(5-deoxy-D-ribos-5-yl)-L-homocysteine + adenine [RHEA:17805]
Step 2 of 2: S-methyl-5-thioribose kinase (EC 2.7.1.100). Genes: mtnK (BIW53_01765, A0A1S1NCJ5)
  5-(methylsulfanyl)-D-ribose + ATP = 5-(methylsulfanyl)-alpha-D-ribose 1-phosphate + ADP + H(+) [RHEA:22312]

Sub-pathway: L-methionine from S-methyl-5-thio-alpha-D-ribose 1-phosphate
Step 1 of 6: S-methyl-5-thioribose-1-phosphate isomerase (EC 5.3.1.23). Genes: mtnA (BIW53_01760, A0A1S1N893)
  5-(methylsulfanyl)-alpha-D-ribose 1-phosphate = 5-(methylsulfanyl)-D-ribulose 1-phosphate [RHEA:19989]
  5-deoxy-alpha-D-ribose 1-phosphate = 5-deoxy-D-ribulose 1-phosphate [RHEA:61296]
Step 2 of 6: methylthioribulose 1-phosphate dehydratase (EC 4.2.1.109). Genes: mtnB (BIW53_01740, A0A1S1ND91)
  5-(methylsulfanyl)-D-ribulose 1-phosphate = 5-methylsulfanyl-2,3-dioxopentyl phosphate + H2O [RHEA:15549]
Step 3 of 6: acireductone synthase (EC 3.1.3.77). Genes: mtnC (BIW53_01745, A0A1S1NDA2)
  5-methylsulfanyl-2,3-dioxopentyl phosphate + H2O = 1,2-dihydroxy-5-(methylsulfanyl)pent-1-en-3-one + phosphate [RHEA:21700]
Step 5 of 6: acireductone dioxygenase (Ni(2+)-requiring) (EC 1.13.11.53); acireductone dioxygenase (Fe(2+)-requiring) (EC 1.13.11.54). Genes: mtnD (BIW53_01750, A0A1S1NDE5)
  1,2-dihydroxy-5-(methylsulfanyl)pent-1-en-3-one + O2 = 3-(methylsulfanyl)propanoate + CO + formate + 2 H(+) [RHEA:14161]
  1,2-dihydroxy-5-(methylsulfanyl)pent-1-en-3-one + O2 = 4-methylsulfanyl-2-oxobutanoate + formate + 2 H(+) [RHEA:24504]

Pathway: L-methionine biosynthesis via salvage pathway (amino-acid biosynthesis) in Pseudoalteromonas byunsanensis.
